Organism: Photobacterium lipolyticum. Proteins placed by automatic annotation (unreviewed entries).

Member: phosphatidylglycerol--prolipoprotein diacylglyceryl transferase (EC 2.5.1.145). Genes: lgt (C9I89_14560, A0A2T3MWC9)
  L-cysteinyl-[prolipoprotein] + a 1,2-diacyl-sn-glycero-3-phospho-(1'-sn-glycerol) = an S-1,2-diacyl-sn-glyceryl-L-cysteinyl-[prolipoprotein] + sn-glycerol 1-phosphate + H(+) [RHEA:56712]

Pathway: lipoprotein biosynthesis (diacylglyceryl transfer) (protein modification) in Photobacterium lipolyticum.
